Burkholderia sp. B21-005
========================

Carbohydrate-active enzymes of this genome, by CAZy family (locus or protein name [GenBank protein]).
Taxonomy ID: 2890406
Lineage: cellular organisms; Bacteria; Pseudomonadati; Pseudomonadota; Betaproteobacteria; Burkholderiales; Burkholderiaceae; Burkholderia; unclassified Burkholderia
Glycoside Hydrolases (GH) in 56 proteins; GlycosylTransferases (GT) in 75 proteins; Carbohydrate Esterases (CE) in 6 proteins; Carbohydrate-Binding Modules (CBM) in 12 proteins

GH1 (1): LMA02_15215 [UEP41164.1]
GH2 (1): LMA02_21810 [UEP45754.1]
GH3 (2): LMA02_05260 (NagZ) [UEP42372.1]; LMA02_21730 [UEP45354.1]
GH8 (1): LMA02_06500 (BcsZ) [UEP42601.1]
GH13 (2): LMA02_32465 (TreS) [UEP46633.1]; LMA02_32440 (TreY) [UEP46511.1]
GH15 (2): LMA02_11960 [UEP40546.1]; LMA02_32640 [UEP46548.1]
GH18 (1): LMA02_24890 (fragment) [UEP43306.1]
GH18+CBM5+CBM5 (1): LMA02_08350 [UEP39866.1]
GH19 (3): LMA02_07410 [UEP42773.1]; LMA02_18915 [UEP44842.1]; LMA02_25940 [UEP43501.1]
GH20 (1): LMA02_14530 [UEP41035.1]
GH23 (3): LMA02_15715 [UEP41259.1]; LMA02_04280 [UEP42191.1]; LMA02_27750 [UEP43847.1]
GH23+CBM50+CBM50 (1): LMA02_06025 [UEP42512.1]
GH24 (2): LMA02_02125 [UEP41787.1]; LMA02_26590 [UEP43624.1]
GH28 (2): LMA02_34350 [UEP46023.1]; LMA02_29830 [UEP44233.1]
GH31 (1): LMA02_21500 [UEP45310.1]
GH32 (1): LMA02_22135 [UEP45429.1]
GH33 (1): LMA02_33900 [UEP45939.1]
GH37 (1): LMA02_26480 (TreA) [UEP43604.1]
GH42 (2): LMA02_33495 [UEP46645.1]; LMA02_30005 [UEP44267.1]
GH53 (1): LMA02_33485 [UEP45866.1]
GH68 (1): LMA02_22140 [UEP45430.1]
GH71 (1): LMA02_16870 [UEP44456.1]
GH73 (1): LMA02_15625 (FlgJ) [UEP41241.1]
GH74 (1): LMA02_28775 [UEP44032.1]
GH77 (1): LMA02_32445 (MalQ) [UEP46512.1]
GH87 (2): LMA02_12160 (fragment) [UEP40583.1]; LMA02_21785 [UEP45363.1]
GH102 (1): LMA02_02215 [UEP41805.1]
GH103 (1): LMA02_04840 (MltB) [UEP42293.1]
GH104 (2): LMA02_25605 [UEP43441.1]; LMA02_23310 [UEP45642.1]
GH108 (1): LMA02_23970 [UEP43132.1]
GHnc (6): LMA02_23555 [UEP43054.1]; LMA02_00310 [UEP41452.1]; LMA02_06370 [UEP42577.1]; LMA02_31615 [UEP46626.1]; LMA02_26375 [UEP43583.1]; LMA02_09610 (MltG) [UEP40110.1]
GHnc+GH13 (1): LMA02_32470 [UEP46516.1]
GT1 (2): LMA02_18675 [UEP44797.1]; LMA02_27580 [UEP43813.1]
GT2 (16): LMA02_11885 [UEP40531.1]; LMA02_11890 [UEP40532.1]; LMA02_09445 [UEP40078.1]; LMA02_00095 [UEP41412.1]; LMA02_03980 [UEP42137.1]; LMA02_14205 [UEP40972.1]; LMA02_06525 (BcsA) [UEP42606.1]; LMA02_33685 [UEP45903.1]; LMA02_29675 [UEP44204.1]; LMA02_27570 [UEP43811.1]; LMA02_32075 [UEP46453.1]; LMA02_20610 [UEP45151.1]; LMA02_21660 [UEP45341.1]; LMA02_19230 [UEP44904.1]; LMA02_20895 (PgaC) [UEP45205.1]; LMA02_21780 [UEP45362.1]
GT4 (18): LMA02_03935 [UEP42129.1]; LMA02_09570 [UEP40103.1]; LMA02_03400 [UEP42030.1]; LMA02_03925 [UEP42127.1]; LMA02_05400 [UEP42394.1]; LMA02_03930 [UEP42128.1]; LMA02_00830 [UEP41549.1]; LMA02_11685 [UEP40493.1]; LMA02_03975 [UEP42136.1]; LMA02_32115 [UEP46458.1]; LMA02_21775 [UEP45752.1]; LMA02_19245 [UEP44907.1]; LMA02_16880 [UEP44458.1]; LMA02_19250 [UEP44908.1]; LMA02_16890 [UEP44460.1]; LMA02_34165 [UEP45988.1]; LMA02_32085 [UEP46455.1]; LMA02_21770 [UEP45361.1]
GT4+GT4 (1): LMA02_19905 [UEP45028.1]
GT4+GT9+GT4 (1): LMA02_03910 [UEP42124.1]
GT9 (7): LMA02_13560 (WaaF) [UEP40850.1]; LMA02_03995 (WaaC) [UEP42140.1]; LMA02_11900 [UEP40534.1]; LMA02_11905 [UEP40535.1]; LMA02_04460 (WaaC) [UEP42225.1]; LMA02_32080 [UEP46454.1]; LMA02_32065 [UEP46451.1]
GT19 (1): LMA02_10140 (LpxB) [UEP40208.1]
GT20 (3): LMA02_05390 (OtsA) [UEP42392.1]; LMA02_12205 (OtsA) [UEP40592.1]; LMA02_23575 (OtsA) [UEP43058.1]
GT21 (2): LMA02_05450 (HpnI) [UEP42404.1]; LMA02_27845 (HpnI) [UEP43865.1]
GT28 (1): LMA02_02340 (MurG) [UEP41824.1]
GT30 (1): LMA02_04005 (WaaA) [UEP42142.1]
GT41 (3): LMA02_00780 [UEP41539.1]; LMA02_00770 [UEP41538.1]; LMA02_00775 [UEP42941.1]
GT51 (7): LMA02_24735 (PbpC) [UEP43276.1]; LMA02_09910 [UEP40164.1]; LMA02_02605 (MtgA) [UEP41875.1]; LMA02_01570 [UEP41682.1]; LMA02_22535 [UEP45508.1]; LMA02_29100 [UEP44094.1]; LMA02_28225 [UEP43933.1]
GT83 (1): LMA02_09430 [UEP40075.1]
GT84+GH189+GH94 (1): LMA02_21335 [UEP45286.1]
GT104 (1): LMA02_05275 (EarP) [UEP42375.1]
GT107+GT107 (1): LMA02_03435 [UEP42953.1]
GT119 (2): LMA02_02335 (FtsW) [UEP41823.1]; LMA02_16140 (RodA) [UEP41344.1]
GT121 (1): LMA02_11895 [UEP40533.1]
GTnc (2): LMA02_18730 [UEP44808.1]; LMA02_19235 [UEP44905.1]
GTnc+GT4 (1): LMA02_00740 [UEP41532.1]
CE4 (2): LMA02_14250 [UEP40981.1]; LMA02_09990 (PuuE) [UEP40178.1]
CE4+GH153 (1): LMA02_20900 (PgaB) [UEP45206.1]
CE9 (1): LMA02_14550 (NagA) [UEP41038.1]
CE11 (2): LMA02_03460 [UEP42954.1]; LMA02_02375 (LpxC) [UEP41831.1]
CBM32 (1): LMA02_27540 [UEP43805.1]
CBM48+GH13 (3): LMA02_32450 (TreZ) [UEP46513.1]; LMA02_32455 (GlgX) [UEP46514.1]; LMA02_32460 (GlgB) [UEP46515.1]
CBM50 (6): LMA02_09250 [UEP40040.1]; LMA02_09545 (LysM) [UEP40098.1]; LMA02_06180 [UEP42541.1]; LMA02_24970 [UEP43322.1]; LMA02_24615 [UEP43254.1]; LMA02_19590 [UEP44969.1]